Thiamine diphosphate biosynthesis in Uncinocarpus reesii 1704

Class: Cofactor biosynthesis. Proteins placed by automatic annotation (unreviewed entries).

Sub-pathway: 4-methyl-5-(2-phosphoethyl)-thiazole from 5-(2-hydroxyethyl)-4-methylthiazole
Step 1 of 1: hydroxyethylthiazole kinase (EC 2.7.1.50). Genes: UREG_00763 (C4JDI7)
  5-(2-hydroxyethyl)-4-methylthiazole + ATP = 4-methyl-5-(2-phosphooxyethyl)-thiazole + ADP + H(+) [RHEA:24212]

Sub-pathway: thiamine diphosphate from thiamine
Step 1 of 1: thiamine diphosphokinase (EC 2.7.6.2). Genes: UREG_06383 (C4JXL0)
  thiamine + ATP = thiamine diphosphate + AMP + H(+) [RHEA:11576]

Not placed at a step:
Member. Genes: UREG_04656 (C4JQA2)
  N(6)-(pyridoxal phosphate)-L-lysyl-[4-amino-5-hydroxymethyl-2-methylpyrimidine phosphate synthase] + L-histidyl-[4-amino-5-hydroxymethyl-2-methylpyrimidine phosphate synthase] + 2 Fe(3+) + 4 H2O = L-lysyl-[4-amino-5-hydroxymethyl-2-methylpyrimidine phosphate synthase] + (2S)-2-amino-5-hydroxy-4-oxopentanoyl-[4-amino-5-hydroxymethyl-2-methylpyrimidine phosphate synthase] + 4-amino-2-methyl-5-(phosphooxymethyl)pyrimidine + 3-oxopropanoate + 2 Fe(2+) + 2 H(+) [RHEA:65756]
